XMP biosynthesis via de novo pathway in Methanobrevibacter thaueri

Class: Purine metabolism. Proteins placed by automatic annotation (unreviewed entries).

Sub-pathway: XMP from IMP
Step 1 of 1: IMP dehydrogenase (EC 1.1.1.205). Genes: guaB_1 (MBBTH_05050, A0A315XPV9)
  IMP + NAD(+) + H2O = XMP + NADH + H(+) [RHEA:11708]
